Isopentenyl diphosphate biosynthesis via DXP pathway in Pradoshia eiseniae

Class: Isoprenoid biosynthesis. Proteins placed by automatic annotation (unreviewed entries).

Sub-pathway: isopentenyl diphosphate from 1-deoxy-D-xylulose 5-phosphate
Step 1 of 6: 1-deoxy-D-xylulose-5-phosphate reductoisomerase (EC 1.1.1.267). Genes: dxr (CYL18_08100, A0A2S7N1E5)
  2-C-methyl-D-erythritol 4-phosphate + NADP(+) = 1-deoxy-D-xylulose 5-phosphate + NADPH + H(+) [RHEA:13717]
Step 2 of 6: 2-C-methyl-D-erythritol 4-phosphate cytidylyltransferase (EC 2.7.7.60). Genes: ispD (CYL18_15655, A0A2S7MWD7)
  2-C-methyl-D-erythritol 4-phosphate + CTP + H(+) = 4-CDP-2-C-methyl-D-erythritol + diphosphate [RHEA:13429]
Step 3 of 6: 4-(cytidine 5'-diphospho)-2-C-methyl-D-erythritol kinase (EC 2.7.1.148). Genes: ispE (CYL18_16970, A0A2S7MW28)
  4-CDP-2-C-methyl-D-erythritol + ATP = 4-CDP-2-C-methyl-D-erythritol 2-phosphate + ADP + H(+) [RHEA:18437]
Step 4 of 6: 2-C-methyl-D-erythritol 2,4-cyclodiphosphate synthase (EC 4.6.1.12). Genes: ispF (CYL18_15660, A0A2S7MWD6)
  4-CDP-2-C-methyl-D-erythritol 2-phosphate = 2-C-methyl-D-erythritol 2,4-cyclic diphosphate + CMP [RHEA:23864]
Step 5 of 6: (E)-4-hydroxy-3-methylbut-2-enyl-diphosphate synthase (flavodoxin) (EC 1.17.7.3). Genes: ispG (CYL18_00925, A0A2S7N391)
  (2E)-4-hydroxy-3-methylbut-2-enyl diphosphate + oxidized [flavodoxin] + H2O + 2 H(+) = 2-C-methyl-D-erythritol 2,4-cyclic diphosphate + reduced [flavodoxin] [RHEA:43604]
Step 6 of 6: 4-hydroxy-3-methylbut-2-enyl diphosphate reductase (EC 1.17.7.4). Genes: ispH (CYL18_00870, A0A2S7N3C0)
  dimethylallyl diphosphate + 2 oxidized [2Fe-2S]-[ferredoxin] + H2O = (2E)-4-hydroxy-3-methylbut-2-enyl diphosphate + 2 reduced [2Fe-2S]-[ferredoxin] + 2 H(+) [RHEA:24825]
  isopentenyl diphosphate + 2 oxidized [2Fe-2S]-[ferredoxin] + H2O = (2E)-4-hydroxy-3-methylbut-2-enyl diphosphate + 2 reduced [2Fe-2S]-[ferredoxin] + 2 H(+) [RHEA:24488]
